Terpenoid backbone biosynthesis in Pelotomaculum thermopropionicum (strain DSM 13744 / JCM 10971 / SI)
Subsystem of Path2Models BMID000000141102, a genome-scale metabolic model of Pelotomaculum thermopropionicum (strain DSM 13744 / JCM 10971 / SI). It holds 16 reactions and 11 genes.
The model assigns no subsystems; reactions are grouped by the KEGG pathway of their KEGG reaction, so a group may be only a fragment of its pathway. Arrows are two-way because the pipeline did not curate directions.

1. Acetyl-CoA:acetyl-CoA C-acetyltransferase (MNXR341_i), EC 2.3.1.16, 2.3.1.9
   CoA + acetoacetyl-CoA(4-) ⇌ 2 acetyl-CoA(4-)  (intracellular)
   Genes: PTH_0270

2. 1-Deoxy-D-xylulose-5-phosphate pyruvate-lyase (carboxylating) (MNXR1819_i), EC 2.2.1.7
   H(+) + pyruvate + D-glyceraldehyde 3-phosphate ⇌ CO(2) + 1-deoxy-D-xylulose 5-phosphate(2-)  (intracellular)
   Genes: PTH_1196

3. 1-Deoxy-D-xylulose-5-phosphate isomeroreductase (MNXR1818_i), EC 1.1.1.267
   H(+) + NADPH + 1-deoxy-D-xylulose 5-phosphate(2-) ⇌ 2-C-methyl-D-erythritol 4-phosphate(2-) + NADP(+)  (intracellular)
   Genes: PTH_1260

4. CTP: 2-C-Methyl-D-erythritol 4-phosphate cytidylyltransferase (MNXR3483_i), EC 2.7.7.60
   H(+) + diphosphate(3-) + 4-CDP-2-C-methyl-D-erythritol(2-) ⇌ H(+) + 2-C-methyl-D-erythritol 4-phosphate(2-) + CTP(3-)  (intracellular)
   Genes: PTH_0289

5. dimethyallyl diphosphate:NADP+ oxidoreductase (MNXR57608_i), EC 1.17.1.2
   Dimethylallyl diphosphate + H2O + NADP(+) ⇌ H(+) + NADPH + 1-hydroxy-2-methyl-2-(E)-butenyl 4-diphosphate  (intracellular)
   Genes: PTH_1619

6. (E)-4-hydroxy-3-methylbut-2-en-1-yl-diphosphate:oxidized ferredoxin oxidoreductase (hydrating) (MNXR57061_i), EC 1.17.7.1
   H(+) + 2-C-methyl-D-erythritol 2,4-cyclic diphosphate(2-) + 2 reduced ferredoxin ⇌ 2 oxidized ferredoxin + H2O + 1-hydroxy-2-methyl-2-(E)-butenyl 4-diphosphate  (intracellular)
   Genes: PTH_1262

7. R08210 (MNXR55241_i), EC 1.17.1.2
   Dimethylallyl diphosphate + H2O + NAD(+) ⇌ H(+) + NADH(2-) + 1-hydroxy-2-methyl-2-(E)-butenyl 4-diphosphate  (intracellular)
   Genes: PTH_1619

8. isopentenyl-diphosphate:NAD(P)+ oxidoreductase (MNXR57060_i), EC 1.17.1.2
   H2O + NADP(+) + Isopentenyl diphosphate ⇌ H(+) + NADPH + 1-hydroxy-2-methyl-2-(E)-butenyl 4-diphosphate  (intracellular)
   Genes: PTH_1619

9. isopentenyl-diphosphate:NAD+ oxidoreductase (MNXR55660_i), EC 1.17.1.2
   H2O + NAD(+) + Isopentenyl diphosphate ⇌ H(+) + NADH(2-) + 1-hydroxy-2-methyl-2-(E)-butenyl 4-diphosphate  (intracellular)
   Genes: PTH_1619

10. ATP:4-(Cytidine 5'-diphospho)-2-C-methyl-D-erythritol 2-phosphotransferase (MNXR1102_i), EC 2.7.1.148
   H(+) + 4-CDP-2-C-methyl-D-erythritol 2-phosphate + ADP ⇌ 4-CDP-2-C-methyl-D-erythritol(2-) + ATP  (intracellular)
   Genes: PTH_0096

11. 2-Phospho-4-(cytidine 5'-diphospho)-2-C-methyl-D-erythritol CMP-lyase (cyclizing) (MNXR3474_i), EC 4.6.1.12
   4-CDP-2-C-methyl-D-erythritol 2-phosphate ⇌ 2-C-methyl-D-erythritol 2,4-cyclic diphosphate(2-) + CMP  (intracellular)
   Genes: PTH_0290

12. GPPSYN-RXN (MNXR55238_i), EC 2.5.1.1, 2.5.1.10, 2.5.1.29
   Dimethylallyl diphosphate + Isopentenyl diphosphate ⇌ Geranyl diphosphate + diphosphate(3-)  (intracellular)
   Genes: PTH_1194

13. Geranyl-diphosphate:isopentenyl-diphosphate geranyltrans-transferase (MNXR55607_i), EC 2.5.1.1, 2.5.1.10, 2.5.1.29
   Geranyl diphosphate + Isopentenyl diphosphate ⇌ diphosphate(3-) + Farnesyl diphosphate  (intracellular)
   Genes: PTH_1194

14. (2E,6E)-farnesyl-diphosphate:isopentenyl-diphosphate cistransferase (adding 8 isopentenyl units) (MNXR55990_i), EC 2.5.1.31
   Farnesyl diphosphate + 8 Isopentenyl diphosphate ⇌ 8 diphosphate(3-) + Undecaprenyl diphosphate  (intracellular)
   Genes: PTH_1257

15. trans,trans-Farnesyl-diphosphate:isopentenyl-diphosphate farnesyltranstransferase (MNXR55435_i), EC 2.5.1.29
   Farnesyl diphosphate + Isopentenyl diphosphate ⇌ diphosphate(3-) + Geranylgeranyl diphosphate  (intracellular)
   Genes: PTH_1194

16. (2E,6E)-farnesyl-diphosphate:isopentenyl-diphosphate farnesyltranstransferase (adding 4 isopentenyl units) (MNXR57009_i), EC 2.5.1.30
   Farnesyl diphosphate + 4 Isopentenyl diphosphate ⇌ 4 diphosphate(3-) + all-trans-Heptaprenyl diphosphate  (intracellular)
   Genes: PTH_0969

Genes: PTH_0270, PTH_1196, PTH_1260, PTH_0289, PTH_0096, PTH_0290, PTH_1262, PTH_1619, PTH_1194, PTH_1257, PTH_0969